Glycolysis in Tessaracoccus bendigoensis DSM 12906

Class: Carbohydrate degradation. Proteins placed by automatic annotation (unreviewed entries).

Sub-pathway: D-glyceraldehyde 3-phosphate and glycerone phosphate from D-glucose
Step 2 of 4: glucose-6-phosphate isomerase (EC 5.3.1.9). Genes: pgi (SAMN02745244_02405, A0A1M6IY51)
  alpha-D-glucose 6-phosphate = beta-D-fructose 6-phosphate [RHEA:11816]
Step 3 of 4: diphosphate--fructose-6-phosphate 1-phosphotransferase (EC 2.7.1.90). Genes: pfp (SAMN02745244_02828, A0A1M6KIF3)
  beta-D-fructose 6-phosphate + diphosphate = beta-D-fructose 1,6-bisphosphate + phosphate + H(+) [RHEA:13613]
Step 3 of 4: 6-phosphofructokinase (EC 2.7.1.11). Genes: SAMN02745244_01788 (A0A1M6GTF5), pfkA (SAMN02745244_02414, A0A1M6IYZ4)
  beta-D-fructose 6-phosphate + ATP = beta-D-fructose 1,6-bisphosphate + ADP + H(+) [RHEA:16109]
Step 4 of 4: fructose-bisphosphate aldolase (EC 4.1.2.13). Genes: SAMN02745244_01183 (A0A1M6EGK1)
  beta-D-fructose 1,6-bisphosphate = D-glyceraldehyde 3-phosphate + dihydroxyacetone phosphate [RHEA:14729]

Sub-pathway: D-glyceraldehyde 3-phosphate from glycerone phosphate
Step 1 of 1: triose-phosphate isomerase (EC 5.3.1.1). Genes: tpiA (SAMN02745244_03066, A0A1M6LF20)
  D-glyceraldehyde 3-phosphate = dihydroxyacetone phosphate [RHEA:18585]

Sub-pathway: pyruvate from D-glyceraldehyde 3-phosphate
Step 2 of 5: phosphoglycerate kinase (EC 2.7.2.3). Genes: pgk (SAMN02745244_03065, A0A1M6LF35)
  (2R)-3-phosphoglycerate + ATP = (2R)-3-phospho-glyceroyl phosphate + ADP [RHEA:14801]
Step 3 of 5: phosphoglycerate mutase (2,3-diphosphoglycerate-dependent) (EC 5.4.2.11); phosphoglycerate mutase (2,3-diphosphoglycerate-independent) (EC 5.4.2.12). Genes: gpmA (SAMN02745244_00105, A0A1M6A556)
  (2R)-2-phosphoglycerate = (2R)-3-phosphoglycerate [RHEA:15901]
Step 4 of 5: phosphopyruvate hydratase (EC 4.2.1.11). Genes: eno (SAMN02745244_02168, A0A1M6I4N2)
  (2R)-2-phosphoglycerate = phosphoenolpyruvate + H2O [RHEA:10164]
Step 5 of 5: pyruvate kinase (EC 2.7.1.40). Genes: SAMN02745244_00227 (A0A1M6AP86)
  pyruvate + ATP = phosphoenolpyruvate + ADP + H(+) [RHEA:18157]

Not placed at a step:
Other members. Genes: SAMN02745244_01425 (A0A1M6FEJ0)
